Cationic antimicrobial peptide (CAMP) resistance - Bacillus amyloliquefaciens XH7
KEGG pathway bxh01503
Organism: Bacillus amyloliquefaciens XH7 (Prokaryotes > Bacteria > Bacilli > Bacillus)
The steps and any description are KEGG's general ones. This genome's genes are matched to them by orthology.
Class: Human Diseases > Drug resistance: antimicrobial

## Interactions and regulation (reference wiring, genes placed by orthology)
dltD binds dltB.
dltC binds D-Alanine.

## Genes
cwlD (BAXH7_00153): N-acetylmuramoyl-L-alanine amidase [K01448; EC 3.5.1.28]
yqiI (BAXH7_02528): putative N-acetylmuramoyl-L-alanine amidase [K01448; EC 3.5.1.28]
yrvJ (BAXH7_02773): putative N-acetylmuramoyl-L-alanine amidase [K01448; EC 3.5.1.28]
cwlB (BAXH7_03686): N-acetylmuramoyl-L-alanine amidase [K01448; EC 3.5.1.28]
ykuD (BAXH7_02065): murein transglycosylase [K19236]
yqjB (BAXH7_02505): hypothetical protein [K19236]
htrA (BAXH7_02184): membrane bound serine protease Do, quality control protease (heat-shock protein) [K04771; EC 3.4.21.107]
yvtA (BAXH7_03409): putative serine protease [K04771; EC 3.4.21.107]
dltA (BAXH7_03994): D-alanine--poly(phosphoribitol) ligase subunit [K03367; EC 6.1.1.13]
dltB (BAXH7_03995): putative D-alanine esterase for lipoteichoic acid and wall teichoic acid [K03739]
dltC (BAXH7_03996): D-alanine--poly(phosphoribitol) ligase subunit [K14188; EC 6.1.1.13]
dltD (BAXH7_03997): undecaprenol-phosphate-poly(glycerophosphate chain) D-alanine transfer protein [K03740]
yfiX (BAXH7_00809): hypothetical protein [K14205; EC 2.3.2.3]
